Cysteine Metabolism in Nitratifractor salsuginis DSM 16511
Subsystem of EMBL GEMs Nitratifractor salsuginis DSM 16511, a genome-scale metabolic model of Nitratifractor salsuginis DSM 16511. It holds 9 reactions and 9 genes.
The model file names no subsystems; reactions are grouped by the subsystem or pathway that their identifiers have in BiGG, VMH, KEGG or MetaCyc, so a group may be only a fragment of its pathway.

- Cys-Gly + H2O -> L-Cysteine + Glycine in the cytosol. Alanyl aminopeptidase (cys-gly) (EC 3.4.13.18), encoded by WP_013552978.1 or WP_013553372.1 or WP_013553573.1.
- L-Cysteine -> L-Alanine + Sulfur in the cytosol. Cysteine desulfurase, encoded by WP_013552978.1.
- ATP + GTP + H2O + Sulfate -> Adenosine 5'-phosphosulfate + GDP + Phosphate + Diphosphate in the cytosol. Sulfate adenyltransferase (EC 2.7.7.4), encoded by WP_013554900.1.
- Adenosine 5'-phosphosulfate + ATP -> ADP + H+ + 3'-Phosphoadenylyl sulfate in the cytosol. Adenylyl-sulfate kinase (EC 2.7.1.25), encoded by WP_013554663.1.
- 3'-Phosphoadenylyl sulfate + Reduced thioredoxin -> 2 H+ + Adenosine 3',5'-bisphosphate + Sulfite + Oxidized thioredoxin in the cytosol. Phosphoadenylyl-sulfate reductase (thioredoxin) (EC 1.8.4.8), encoded by WP_042204342.1.
- H2O + Adenosine 3',5'-bisphosphate -> AMP + Phosphate in the cytosol. 3',5'-bisphosphate nucleotidase (EC 3.1.3.7), no gene assigned.
- Acetyl-CoA + L-Serine <-> O-Acetyl-L-serine + CoA in the cytosol. Serine O-acetyltransferase (EC 2.3.1.30), encoded by WP_013553992.1.
- O-Acetyl-L-serine + Hydrogen sulfide -> Acetate + L-Cysteine + H+ in the cytosol. Cysteine synthase (EC 2.5.1.65), encoded by WP_013553123.1.
- O-Acetyl-L-serine + Thiosulfate -> Acetate + S-Sulfo-L-cysteine in the cytosol. O-acetyl-L-serine sulfhydrylase (EC 2.5.1.47), encoded by WP_013554582.1.

Genes: WP_013554663.1, WP_013552978.1, WP_013553372.1, WP_013553573.1, WP_013553123.1, WP_042204342.1, WP_013554900.1, WP_013553992.1, WP_013554582.1